Organism: Occultella aeris. Proteins placed by automatic annotation (unreviewed entries).

Sub-pathway: N(2)-acetyl-L-ornithine from L-glutamate
Step 1 of 4: amino-acid N-acetyltransferase (EC 2.3.1.1); glutamate N-acetyltransferase (EC 2.3.1.35). Genes: argJ (HALOF300_04304, A0A7M4DQ66)
  L-glutamate + acetyl-CoA = N-acetyl-L-glutamate + CoA + H(+) [RHEA:24292]
  N(2)-acetyl-L-ornithine + L-glutamate = N-acetyl-L-glutamate + L-ornithine [RHEA:15349]
Step 2 of 4: acetylglutamate kinase (EC 2.7.2.8). Genes: argB (HALOF300_04305, A0A7M4DQ67)
  N-acetyl-L-glutamate + ATP = N-acetyl-L-glutamyl 5-phosphate + ADP [RHEA:14629]
Step 3 of 4: N-acetyl-gamma-glutamyl-phosphate reductase (EC 1.2.1.38). Genes: argC (HALOF300_04303, A0A7M4DQ65)
  N-acetyl-L-glutamate 5-semialdehyde + phosphate + NADP(+) = N-acetyl-L-glutamyl 5-phosphate + NADPH + H(+) [RHEA:21588]
Step 4 of 4: acetylornithine transaminase (EC 2.6.1.11). Genes: argD (HALOF300_04306, A0A7M4DQ68)
  N(2)-acetyl-L-ornithine + 2-oxoglutarate = N-acetyl-L-glutamate 5-semialdehyde + L-glutamate [RHEA:18049]

Sub-pathway: carbamoyl phosphate from bicarbonate
Step 1 of 1: carbamoyl-phosphate synthase (glutamine-hydrolyzing) (EC 6.3.5.5). Genes: carA (HALOF300_05280, A0A7M4DSX8)
  hydrogencarbonate + L-glutamine + 2 ATP + H2O = carbamoyl phosphate + L-glutamate + 2 ADP + phosphate + 2 H(+) [RHEA:18633]
  L-glutamine + H2O = L-glutamate + NH4(+) [RHEA:15889]
Step 1 of 1: carbamoyl-phosphate synthase (glutamine-hydrolyzing) (EC 6.3.5.5); carbamoyl-phosphate synthase (ammonia) (EC 6.3.4.16). Genes: carB (HALOF300_05281, A0A7M4DSX9)
  hydrogencarbonate + L-glutamine + 2 ATP + H2O = carbamoyl phosphate + L-glutamate + 2 ADP + phosphate + 2 H(+) [RHEA:18633]
  hydrogencarbonate + NH4(+) + 2 ATP = carbamoyl phosphate + 2 ADP + phosphate + 2 H(+) [RHEA:18029]

Sub-pathway: L-arginine from L-ornithine and carbamoyl phosphate
Step 2 of 3: argininosuccinate synthase (EC 6.3.4.5). Genes: argG (HALOF300_04309, A0A7M4DQ71)
  L-citrulline + L-aspartate + ATP = 2-(N(omega)-L-arginino)succinate + AMP + diphosphate + H(+) [RHEA:10932]
Step 3 of 3: argininosuccinate lyase (EC 4.3.2.1). Genes: argH (HALOF300_04310, A0A7M4DQ72)
  2-(N(omega)-L-arginino)succinate = fumarate + L-arginine [RHEA:24020]

Not placed at a step:
Other members. Genes: argR (HALOF300_04308, A0A7M4DQ70)

Pathway: L-arginine biosynthesis (amino-acid biosynthesis) in Occultella aeris.
